# Folate biosynthesis - Baumannia cicadellinicola Hc (Homalodisca coagulata)
KEGG pathway bci00790
Organism: Baumannia cicadellinicola Hc (Homalodisca coagulata) (Prokaryotes > Bacteria > other Gammaproteobacteria > Palibaumannia)
Derived from the reference map by orthology, which does not show that the pathway is active here.
Class: Metabolism > Metabolism of cofactors and vitamins

[PreQ1 biosynthesis, GTP => 7-Aminomethyl-7-deazaguanine (module M00988, complete in this genome)]
1. GTP => Formamidopyrimidine nucleoside triphosphate. GTP + H2O <=> Formamidopyrimidine nucleoside triphosphate (R00428, EC 3.5.4.16). Catalysed by GTP cyclohydrolase IA: folE (BCI_0394).
2. Formamidopyrimidine nucleoside triphosphate => 2,5-Diaminopyrimidine nucleoside triphosphate. Formamidopyrimidine nucleoside triphosphate + H2O <=> 2,5-Diaminopyrimidine nucleoside triphosphate + Formate (R05046, EC 3.5.4.16). Catalysed by GTP cyclohydrolase IA: folE.
3. 2,5-Diaminopyrimidine nucleoside triphosphate <=> 2,5-Diamino-6-(5'-triphosphoryl-3',4'-trihydroxy-2'-oxopentyl)-amino-4-oxopyrimidine (R05048, EC 3.5.4.16). Catalysed by GTP cyclohydrolase IA: folE.
4. 2,5-Diamino-6-(5'-triphosphoryl-3',4'-trihydroxy-2'-oxopentyl)-amino-4-oxopyrimidine => 7,8-Dihydroneopterin 3'-triphosphate. 7,8-Dihydroneopterin 3'-triphosphate + H2O <=> 2,5-Diamino-6-(5'-triphosphoryl-3',4'-trihydroxy-2'-oxopentyl)-amino-4-oxopyrimidine (R04639, EC 3.5.4.16). Catalysed by GTP cyclohydrolase IA: folE.
5. 7,8-Dihydroneopterin 3'-triphosphate => 6-Carboxy-5,6,7,8-tetrahydropterin. 7,8-Dihydroneopterin 3'-triphosphate + H2O <=> 6-Carboxy-5,6,7,8-tetrahydropterin + Acetaldehyde + Triphosphate (R09959, EC 4.1.2.50). Catalysed by 6-pyruvoyltetrahydropterin/6-carboxytetrahydropterin synthase: BCI_0219.
6. 6-Carboxy-5,6,7,8-tetrahydropterin => 7-Carboxy-7-carbaguanine. 6-Carboxy-5,6,7,8-tetrahydropterin <=> 7-Carboxy-7-carbaguanine + Ammonia (R10002, EC 4.3.99.3). Catalysed by 7-carboxy-7-deazaguanine synthase: BCI_0220.
7. 7-Carboxy-7-carbaguanine => 7-Cyano-7-carbaguanine. 2 ATP + Ammonia + 7-Carboxy-7-carbaguanine <=> 2 AMP + 2 Diphosphate + 7-Cyano-7-carbaguanine (R09978, EC 6.3.4.20). Catalysed by 7-cyano-7-deazaguanine synthase: exsB (BCI_0262).
8. 7-Cyano-7-carbaguanine => 7-Aminomethyl-7-carbaguanine. 7-Aminomethyl-7-carbaguanine + 2 NADP+ <=> 7-Cyano-7-carbaguanine + 2 NADPH + 2 H+ (R07605, EC 1.7.1.13). Catalysed by 7-cyano-7-deazaguanine reductase: BCI_0525.

[Tetrahydrofolate biosynthesis, GTP => THF (module M00126, partly present)]
1. GTP => Formamidopyrimidine nucleoside triphosphate. Reaction R00428 (folE), as in step 1 of module M00988.
2. Formamidopyrimidine nucleoside triphosphate => 2,5-Diaminopyrimidine nucleoside triphosphate. Reaction R05046 (folE), as in step 2 of module M00988.
3. 2,5-Diaminopyrimidine nucleoside triphosphate => 2,5-Diamino-6-(5'-triphosphoryl-3',4'-trihydroxy-2'-oxopentyl)-amino-4-oxopyrimidine. Reaction R05048 (folE), as in step 3 of module M00988.
4. 2,5-Diamino-6-(5'-triphosphoryl-3',4'-trihydroxy-2'-oxopentyl)-amino-4-oxopyrimidine => 7,8-Dihydroneopterin 3'-triphosphate. Reaction R04639 (folE), as in step 4 of module M00988.
5. 7,8-Dihydroneopterin 3'-triphosphate => Dihydroneopterin phosphate. Reaction R04638. No gene is listed for this step.
6. Dihydroneopterin phosphate => 7,8-Dihydroneopterin. Reaction R04621. No gene is listed for this step.
7. 7,8-Dihydroneopterin => 6-(Hydroxymethyl)-7,8-dihydropterin. 7,8-Dihydroneopterin <=> Glycolaldehyde + 6-(Hydroxymethyl)-7,8-dihydropterin (R03504, EC 4.1.2.25). Catalysed by 7,8-dihydroneopterin aldolase/epimerase/oxygenase: folB (BCI_0620).
8. 6-(Hydroxymethyl)-7,8-dihydropterin => 6-Hydroxymethyl-7,8-dihydropterin diphosphate. ATP + 6-(Hydroxymethyl)-7,8-dihydropterin <=> AMP + 6-Hydroxymethyl-7,8-dihydropterin diphosphate (R03503, EC 2.7.6.3). Catalysed by 2-amino-4-hydroxy-6-hydroxymethyldihydropteridine diphosphokinase: folK (BCI_0229).
9. From the product of step 7: 6-(Hydroxymethyl)-7,8-dihydropterin => Dihydropteroate. 6-(Hydroxymethyl)-7,8-dihydropterin + 4-Aminobenzoate <=> Dihydropteroate + H2O (R03066, EC 2.5.1.15). Catalysed by dihydropteroate synthase: folP (BCI_0637).
10. From the product of step 8: 6-Hydroxymethyl-7,8-dihydropterin diphosphate => Dihydropteroate. 6-Hydroxymethyl-7,8-dihydropterin diphosphate + 4-Aminobenzoate <=> Diphosphate + Dihydropteroate (R03067, EC 2.5.1.15). Catalysed by dihydropteroate synthase: folP.
11. Dihydropteroate => Dihydrofolate. ATP + Dihydropteroate + L-Glutamate <=> ADP + Orthophosphate + Dihydrofolate (R02237, EC 6.3.2.12, 6.3.2.17). Catalysed by dihydrofolate synthase / folylpolyglutamate synthase: folC (BCI_0366).
12. Dihydrofolate <=> Tetrahydrofolate. Tetrahydrofolate + NAD+ <=> Dihydrofolate + NADH + H+ (R00936, EC 1.5.1.3). Catalysed by dihydrofolate reductase: folA (BCI_0561). Alternatively: Tetrahydrofolate + NADP+ <=> Dihydrofolate + NADPH + H+ (R00939, EC 1.5.1.3). Catalysed by dihydrofolate reductase: folA.

[Further reactions]
- GTP => 2,5-Diamino-6-(5-phospho-D-ribosylamino)pyrimidin-4(3H)-one. GTP + 4 H2O <=> Formate + 2,5-Diamino-6-(5-phospho-D-ribosylamino)pyrimidin-4(3H)-one + 2 Orthophosphate (R00425, EC 3.5.4.25). Catalysed by GTP cyclohydrolase II: ribA (BCI_0300).
- 7,8-Dihydroneopterin 3'-triphosphate => 6-Pyruvoyltetrahydropterin. 7,8-Dihydroneopterin 3'-triphosphate <=> 6-Pyruvoyltetrahydropterin + Triphosphate (R04286, EC 4.2.3.12). Catalysed by 6-pyruvoyltetrahydropterin/6-carboxytetrahydropterin synthase: BCI_0219.
- 7,8-Dihydroneopterin => 7,8-Dihydroxanthopterin. 7,8-Dihydroneopterin + Oxygen <=> 7,8-Dihydroxanthopterin + Formate + Glycolaldehyde (R11037, EC 1.13.11.81). Catalysed by 7,8-dihydroneopterin aldolase/epimerase/oxygenase: folB.
- 7,8-Dihydroneopterin <=> 7,8-Dihydromonapterin (R11073, EC 5.1.99.8). Catalysed by 7,8-dihydroneopterin aldolase/epimerase/oxygenase: folB.
- Dihydrofolate <=> Folate. Dihydrofolate + NAD+ <=> Folate + NADH + H+ (R02235, EC 1.5.1.3). Catalysed by dihydrofolate reductase: folA.
- Folate => Tetrahydrofolate. Tetrahydrofolate + 2 NAD+ <=> Folate + 2 NADH + 2 H+ (R00937, EC 1.5.1.3). Catalysed by dihydrofolate reductase: folA.
- Tetrahydrofolate <=> THF-L-glutamate. ATP + Tetrahydrofolate + L-Glutamate <=> ADP + Orthophosphate + THF-L-glutamate (R00942, EC 6.3.2.17). Catalysed by dihydrofolate synthase / folylpolyglutamate synthase: folC.
- Folate => Tetrahydrofolate. Tetrahydrofolate + 2 NADP+ <=> Folate + 2 NADPH + 2 H+ (R00940, EC 1.5.1.3). Catalysed by dihydrofolate reductase: folA.
- Dihydrofolate <=> Folate. Dihydrofolate + NADP+ <=> Folate + NADPH + H+ (R02236, EC 1.5.1.3). Catalysed by dihydrofolate reductase: folA.
- 7,8-Dihydrobiopterin => Tetrahydrobiopterin. Tetrahydrobiopterin + NADP+ <=> 7,8-Dihydrobiopterin + NADPH + H+ (R11765, EC 1.5.1.3). Catalysed by dihydrofolate reductase: folA.
- Chorismate => 4-Amino-4-deoxychorismate. Chorismate + L-Glutamine <=> 4-Amino-4-deoxychorismate + L-Glutamate (R01716, EC 2.6.1.85). Catalysed by para-aminobenzoate synthetase component II: pabA (BCI_0549); para-aminobenzoate synthetase component I: pabB (BCI_0453).
- 4-Amino-4-deoxychorismate => 4-Aminobenzoate. 4-Amino-4-deoxychorismate <=> 4-Aminobenzoate + Pyruvate (R05553, EC 4.1.3.38). Catalysed by 4-amino-4-deoxychorismate lyase: pabC (BCI_0432).
- THF-polyglutamate <=> THF-polyglutamate. ATP + THF-polyglutamate(n) + L-Glutamate <=> ADP + Orthophosphate + THF-polyglutamate(n+1) (R04241, EC 6.3.2.17). Catalysed by dihydrofolate synthase / folylpolyglutamate synthase: folC.

[Compounds on the reference map, across all species]
GTP; Tetrahydrofolate; 5-Phospho-alpha-D-ribose 1-diphosphate; 4-Hydroxybenzoate; Chorismate; Glycolaldehyde; Dihydrobiopterin; Tetrahydrobiopterin; Dihydrofolate; Folate; 4-Aminobenzoate; Sepiapterin; Dihydropteroate; 5,6,7,8-Tetrahydromethanopterin; 6-(Hydroxymethyl)-7,8-dihydropterin; 2,5-Diamino-6-(5-phospho-D-ribosylamino)pyrimidin-4(3H)-one; Pyrimidodiazepine; 7,8-Dihydrobiopterin; THF-polyglutamate; 6-Pyruvoyltetrahydropterin; 6-Lactoyl-5,6,7,8-tetrahydropterin; 6-Hydroxymethyl-7,8-dihydropterin diphosphate; 7,8-Dihydroneopterin; 7,8-Dihydroneopterin 3'-triphosphate; Formamidopyrimidine nucleoside triphosphate; 2,5-Diaminopyrimidine nucleoside triphosphate; Molybdopterin; Dihydroneopterin phosphate; Neopterin; 7,8-Dihydromethanopterin; 2,5-Diamino-6-(5'-triphosphoryl-3',4'-trihydroxy-2'-oxopentyl)-amino-4-oxopyrimidine; Biopterin; THF-L-glutamate; 4-Amino-4-deoxychorismate; 4a-Hydroxytetrahydrobiopterin; 7-Cyano-7-carbaguanine; 7-Aminomethyl-7-carbaguanine; Molybdoenzyme molybdenum cofactor; Precursor Z; Tetrahydrosarcinapterin; Adenylated molybdopterin; Guanylyl molybdenum cofactor; 6-Carboxy-5,6,7,8-tetrahydropterin; 7-Carboxy-7-carbaguanine; L-threo-Tetrahydrobiopterin; 4-(beta-D-Ribofuranosyl)aniline 5'-phosphate; N-[(7,8-Dihydropterin-6-yl)methyl]-4-(beta-D-ribofuranosyl)aniline 5'-phosphate; 7,8-Dihydroneopterin 2'-phosphate; 7,8-Dihydroneopterin 2',3'-cyclic phosphate; 5,6,7,8-Tetrahydromonapterin; 7,8-Dihydromonapterin; 7,8-Dihydroxanthopterin; 7,8-Dihydromonapterin 3'-triphosphate; 4-(beta-D-Ribofuranosyl)phenol 5'-phosphate; (8S)-3',8-Cyclo-7,8-dihydroguanosine 5'-triphosphate; Cytidylyl molybdenum cofactor; Thio-molybdenum cofactor; 6-(1'-Hydroxy-2'-oxopropyl)-tetrahydropterin

[Modules complete in this genome]
- PreQ1 biosynthesis, GTP => 7-Aminomethyl-7-deazaguanine (M00988)

[Related pathways]
- Purine metabolism; Phenylalanine, tyrosine and tryptophan biosynthesis; One carbon pool by folate; Methane metabolism
